A KEGG organism pathway
Organism: Moniliophthora roreri (Eukaryotes > Fungi > Basidiomycetes > Agaricomycetes)
Derived from the reference map by orthology, which does not show that the pathway is active here.

## Reaction sequence 1
1. Formaldehyde => Glycerone. D-Xylulose 5-phosphate + Formaldehyde <=> D-Glyceraldehyde 3-phosphate + Glycerone (R01440, EC 2.2.1.3). Catalysed by dihydroxyacetone synthase: Moror_11317.
2. Glycerone => Glycerone phosphate. ATP + Glycerone <=> ADP + Glycerone phosphate (R01011, EC 2.7.1.29). Catalysed by triose/dihydroxyacetone kinase / FAD-AMP lyase (cyclizing): Moror_9773, Moror_17275.
3. Glycerone phosphate <=> D-Fructose 1,6-bisphosphate. D-Fructose 1,6-bisphosphate <=> Glycerone phosphate + D-Glyceraldehyde 3-phosphate (R01068, EC 4.1.2.13). Catalysed by fructose-bisphosphate aldolase, class I: Moror_12463; fructose-bisphosphate aldolase, class II: Moror_3858, Moror_16673.
4. D-Fructose 1,6-bisphosphate => D-Fructose 6-phosphate. D-Fructose 1,6-bisphosphate + H2O <=> D-Fructose 6-phosphate + Orthophosphate (R00762, EC 3.1.3.11). Catalysed by fructose-1,6-bisphosphatase I: Moror_6546.

## Reaction sequence 2 (genes listed for only part of it)
1. 3-Phospho-D-glycerate => 3-Phosphonooxypyruvate. 3-Phospho-D-glycerate + NAD+ <=> 3-Phosphonooxypyruvate + NADH + H+ (R01513, EC 1.1.1.95). Catalysed by D-3-phosphoglycerate dehydrogenase / 2-oxoglutarate reductase: Moror_17187.
2. 3-Phosphonooxypyruvate => O-Phospho-L-serine. O-Phospho-L-serine + 2-Oxoglutarate <=> 3-Phosphonooxypyruvate + L-Glutamate (R04173, EC 2.6.1.52). Catalysed by phosphoserine aminotransferase: Moror_6477.
3. O-Phospho-L-serine => L-Serine. Reaction R00582. No gene is listed for this step.

## Further reactions
Glycine => L-Serine. 5,10-Methylenetetrahydrofolate + Glycine + H2O <=> Tetrahydrofolate + L-Serine (R00945, EC 2.1.2.1). Catalysed by glycine hydroxymethyltransferase: Moror_7089.
L-Serine => Hydroxypyruvate. L-Serine + Glyoxylate <=> Hydroxypyruvate + Glycine (R00588, EC 2.6.1.45). Catalysed by alanine-glyoxylate transaminase / serine-glyoxylate transaminase / serine-pyruvate transaminase: Moror_17429.
2-Phospho-D-glycerate <=> Phosphoenolpyruvate. 2-Phospho-D-glycerate <=> Phosphoenolpyruvate + H2O (R00658, EC 4.2.1.11). Catalysed by enolase 1/2/3: Moror_1732.
Acetate <=> Acetyl phosphate. ATP + Acetate <=> ADP + Acetyl phosphate (R00315, EC 2.7.2.1). Catalysed by acetate kinase: Moror_12370.
Acetate <=> Acetyl-CoA. ATP + Acetate + CoA <=> AMP + Diphosphate + Acetyl-CoA (R00235, EC 6.2.1.1). Catalysed by acetyl-CoA synthetase: Moror_1125.
D-Fructose 6-phosphate => D-Fructose 1,6-bisphosphate. ATP + D-Fructose 6-phosphate <=> ADP + D-Fructose 1,6-bisphosphate (R00756, EC 2.7.1.11). Catalysed by 6-phosphofructokinase 1: Moror_17123.
L-Serine => 5,10-Methylenetetrahydromethanopterin. L-Serine + 5,6,7,8-Tetrahydromethanopterin <=> 5,10-Methylenetetrahydromethanopterin + Glycine + H2O (R09099, EC 2.1.2.1). Catalysed by glycine hydroxymethyltransferase: Moror_7089.
2-Phospho-D-glycerate <=> 3-Phospho-D-glycerate (R01518, EC 5.4.2.11, 5.4.2.12). Catalysed by 2,3-bisphosphoglycerate-independent phosphoglycerate mutase: Moror_17432; 2,3-bisphosphoglycerate-dependent phosphoglycerate mutase: Moror_7754.
Formate => CO2. Formate + NAD+ <=> H+ + CO2 + NADH (R00519, EC 1.17.1.9). Catalysed by formate dehydrogenase: Moror_6768, Moror_3940, Moror_13505, Moror_7850, Moror_10914, Moror_13730.
S-(Hydroxymethyl)glutathione => S-Formylglutathione. S-(Hydroxymethyl)glutathione + NAD+ <=> S-Formylglutathione + NADH + H+ (R06983, EC 1.1.1.284). Catalysed by S-(hydroxymethyl)glutathione dehydrogenase / alcohol dehydrogenase: Moror_1408.
S-Formylglutathione => Formate. S-Formylglutathione + H2O <=> Formate + Glutathione (R00527, EC 3.1.2.12). Catalysed by S-formylglutathione hydrolase: Moror_449.
Methanol => Formaldehyde. Methanol + Oxygen <=> Formaldehyde + Hydrogen peroxide (R00608, EC 1.1.3.13). Catalysed by alcohol oxidase: Moror_9184, Moror_11910, Moror_11464, Moror_10379, Moror_10380, Moror_12916.

This pathway is Methane metabolism - Moniliophthora roreri.
KEGG pathway mrr00680
Class: Metabolism > Energy metabolism

Methane is metabolized principally by methanotrophs and methanogens in the global carbon cycle. Methanotrophs consume methane as the only source of carbon, while methanogens produce methane as a metabolic byproduct. Methylotrophs, which are microorganisms that can obtain energy for growth by oxidizing one-carbon compounds, such as methanol and methane, are situated between methanotrophs and methanogens. Methanogens can obtain energy for growth by converting a limited number of substrates to methane under anaerobic conditions. Three types of methanogenic pathways are known: CO2 to methane, methanol to methane, and acetate to methane. Methanogens use 2-mercaptoethanesulfonate (CoM; coenzyme M) as the terminal methyl carrier in methanogenesis and have four enzymes for CoM biosynthesis. Coenzyme B-Coenzyme M heterodisulfide reductase (Hdr), requiring for the final reaction steps of methanogenic pathway, is divided into two types: cytoplasmic HdrABC in most methanogens and membrane-bound HdrED in Methanosarcina species. In methanotrophs and methyltrophs methane is oxidized to form formaldehyde, which is at the diverging point for further oxidation to CO2 for energy source and assimilation for biosynthesis. There are three pathways that convert formaldehyde to C2 or C3 compounds: serine pathway, ribulose monophosphate pathway, and xylulose monophosphate pathway. The first two pathways are found in prokaryotes and the third is found in yeast. As a special case of methylotrophs, various amines can be used as carbon sources in trimethylamine metabolism.

## Modules complete in this genome
Formaldehyde assimilation, xylulose monophosphate pathway (M00344)
